O-Antigen repeat unit biosynthesis - Halothermothrix orenii
KEGG pathway hor00542
Organism: Halothermothrix orenii (Prokaryotes > Bacteria > Clostridia > Halothermothrix)
Genes are placed on KEGG's reference pathway by orthology. The organism may not use every step.
Class: Metabolism > Glycan biosynthesis and metabolism

[Genes]
Hore_17910: glycosyl transferase family 4 [K02851; EC 2.7.8.33, 2.7.8.35]
